Organism: Pasteurella felis. Proteins placed by automatic annotation (unreviewed entries).

Sub-pathway: S-adenosyl-L-methionine from L-methionine
Step 1 of 1: methionine adenosyltransferase (EC 2.5.1.6). Genes: metK (B0188_07800, A0A1T0AYD3)
  L-methionine + ATP + H2O = S-adenosyl-L-methionine + phosphate + diphosphate [RHEA:21080]

Pathway: S-adenosyl-L-methionine biosynthesis (amino-acid biosynthesis) in Pasteurella felis.
